Protein processing in endoplasmic reticulum - Methylococcus geothermalis
KEGG pathway metu04141
Organism: Methylococcus geothermalis (Prokaryotes > Bacteria > other Gammaproteobacteria > Methylococcus)
Derived from the reference map by orthology, which does not show that the pathway is active here.
Only part of this genome's gene assignments is listed here.
Class: Genetic Information Processing > Folding, sorting and degradation

The endoplasmic reticulum (ER) is a subcellular organelle where proteins are folded with the help of lumenal chaperones. Newly synthesized peptides enter the ER via the sec61 pore and are glycosylated. Correctly folded proteins are packaged into transport vesicles that shuttle them to the Golgi complex. Misfolded proteins are retained within the ER lumen in complex with molecular chaperones. Proteins that are terminally misfolded bind to BiP and are directed toward degradation through the proteasome in a process called ER-associated degradation (ERAD). Accumulation of misfolded proteins in the ER causes ER stress and activates a signaling pathway called the unfolded protein response (UPR). In certain severe situations, however, the protective mechanisms activated by the UPR are not sufficient to restore normal ER function and cells die by apoptosis.

Genes:
- htpG (GNH96_04800): molecular chaperone HtpG [K04079]
